# Nucleotide metabolism > purines > ribonucleotide (RN) anabolism > aminoimidazole RN synthase

Organism: Triticum turgidum
Source: MapMan bin assignment (PLAZA 5.0)

Genes assigned to this bin (3):
- TRITD5Av1G026570
- TRITD5Bv1G024190
- TRITD5Bv1G237070

Identifier: 6.1.1.5
Parent bin: Nucleotide metabolism > purines > ribonucleotide (RN) anabolism
